Formaldehyde assimilation via RuMP pathway in Paenarthrobacter aurescens TC1

Class: One-carbon metabolism. Proteins placed by automatic annotation (unreviewed entries).

Sub-pathway: D-fructose 6-phosphate from D-ribulose 5-phosphate and formaldehyde
Step 1 of 2: 3-hexulose-6-phosphate synthase (EC 4.1.2.43). Genes: hps (AAur_0494, A1R240)
  D-ribulose 5-phosphate + formaldehyde = D-arabino-hex-3-ulose 6-phosphate [RHEA:25201]
